L-histidine biosynthesis in Deferribacter autotrophicus

Class: Amino-acid biosynthesis. Proteins placed by automatic annotation (unreviewed entries).

Sub-pathway: L-histidine from 5-phospho-alpha-D-ribose 1-diphosphate
Step 1 of 9: ATP phosphoribosyltransferase (EC 2.4.2.17). Genes: hisG (FHQ18_08290, A0A5A8F1W7)
  1-(5-phospho-beta-D-ribosyl)-ATP + diphosphate = 5-phospho-alpha-D-ribose 1-diphosphate + ATP [RHEA:18473]
Step 2 of 9: phosphoribosyl-ATP diphosphatase (EC 3.6.1.31). Genes: hisE (FHQ18_05740, A0A5A8F444)
  1-(5-phospho-beta-D-ribosyl)-ATP + H2O = 1-(5-phospho-beta-D-ribosyl)-5'-AMP + diphosphate + H(+) [RHEA:22828]
Step 3 of 9: phosphoribosyl-AMP cyclohydrolase (EC 3.5.4.19); phosphoribosyl-ATP diphosphatase (EC 3.6.1.31). Genes: hisI (FHQ18_04525, A0A5A8F6I4)
  1-(5-phospho-beta-D-ribosyl)-5'-AMP + H2O = 1-(5-phospho-beta-D-ribosyl)-5-[(5-phospho-beta-D-ribosylamino)methylideneamino]imidazole-4-carboxamide [RHEA:20049]
  1-(5-phospho-beta-D-ribosyl)-ATP + H2O = 1-(5-phospho-beta-D-ribosyl)-5'-AMP + diphosphate + H(+) [RHEA:22828]
Step 4 of 9: 1-(5-phosphoribosyl)-5-[(5-phosphoribosylamino)methylideneamino]imidazole-4-carboxamide isomerase (EC 5.3.1.16). Genes: hisA (FHQ18_02815, A0A5A8F427)
  1-(5-phospho-beta-D-ribosyl)-5-[(5-phospho-beta-D-ribosylamino)methylideneamino]imidazole-4-carboxamide = 5-[(5-phospho-1-deoxy-D-ribulos-1-ylimino)methylamino]-1-(5-phospho-beta-D-ribosyl)imidazole-4-carboxamide [RHEA:15469]
Step 5 of 9: imidazole glycerol-phosphate synthase (EC 4.3.2.10). Genes: hisF (FHQ18_05735, A0A5A8F3W6)
  5-[(5-phospho-1-deoxy-D-ribulos-1-ylimino)methylamino]-1-(5-phospho-beta-D-ribosyl)imidazole-4-carboxamide + L-glutamine = D-erythro-1-(imidazol-4-yl)glycerol 3-phosphate + 5-amino-1-(5-phospho-beta-D-ribosyl)imidazole-4-carboxamide + L-glutamate + H(+) [RHEA:24793]
Step 5 of 9: imidazole glycerol-phosphate synthase (EC 4.3.2.10); glutaminase (EC 3.5.1.2). Genes: hisH (FHQ18_02810, A0A5A8F659)
  5-[(5-phospho-1-deoxy-D-ribulos-1-ylimino)methylamino]-1-(5-phospho-beta-D-ribosyl)imidazole-4-carboxamide + L-glutamine = D-erythro-1-(imidazol-4-yl)glycerol 3-phosphate + 5-amino-1-(5-phospho-beta-D-ribosyl)imidazole-4-carboxamide + L-glutamate + H(+) [RHEA:24793]
  L-glutamine + H2O = L-glutamate + NH4(+) [RHEA:15889]
Step 6 of 9: imidazoleglycerol-phosphate dehydratase (EC 4.2.1.19). Genes: hisB (FHQ18_02805, A0A5A8F8R1)
  D-erythro-1-(imidazol-4-yl)glycerol 3-phosphate = 3-(imidazol-4-yl)-2-oxopropyl phosphate + H2O [RHEA:11040]
Step 7 of 9: histidinol-phosphate transaminase (EC 2.6.1.9). Genes: hisC (FHQ18_08500, A0A5A8F539)
  L-histidinol phosphate + 2-oxoglutarate = 3-(imidazol-4-yl)-2-oxopropyl phosphate + L-glutamate [RHEA:23744]
Step 9 of 9: histidinol dehydrogenase (EC 1.1.1.23). Genes: hisD (FHQ18_08215, A0A5A8F2T6)
  L-histidinol + 2 NAD(+) + H2O = L-histidine + 2 NADH + 3 H(+) [RHEA:20641]

Not placed at a step:
Other members. Genes: hisZ (FHQ18_03755, A0A5A8F4U6)
